16S rRNA modification in Desulfotalea psychrophila LSv54

Genome GCF_000025945.1 (Thermodesulfobacteriota); 11 of 16 orthologous groups present.

- RsmA, 16S rRNA A1518 and A1519 N6-dimethyltransferase RsmA/KsgA/DIM1 (COG0030; EC 2.1.1.182): DP_RS11110 (WP_011189416.1, 295 aa)
- RsmB, 16S rRNA C967 or C1407 C5-methylase, RsmB/RsmF family (COG0144; EC 2.1.1.176): DP_RS00625 (WP_011187369.1, 454 aa)
- RsmD, 16S rRNA G966 N2-methylase RsmD (COG0742; EC 2.1.1.171): DP_RS14070 (WP_049785113.1, 190 aa)
- RsmE, 16S rRNA U1498 N3-methylase RsmE (COG1385; EC 2.1.1.193): DP_RS08675 (WP_011188947.1, 255 aa), DP_RS16580 (WP_011187940.1, 96 aa), DP_RS16585 (WP_011187941.1, 158 aa)
- RsmG, 16S rRNA G527 N7-methylase RsmG (COG0357; EC 2.1.1.170): DP_RS06480 (WP_011188524.1, 217 aa)
- RmsH, 16S rRNA C1402 N4-methylase RsmH (COG0275; EC 2.1.1.199): DP_RS14715 (WP_011190145.1, 295 aa)
- RsmI, 16S rRNA C1402 (ribose-2'-O) methylase RsmI (COG0313; EC 2.1.1.198): DP_RS08295 (WP_011188875.1, 285 aa)
- RimM, 16S rRNA maturation factor RimM (COG0806): DP_RS14200 (WP_041278056.1, 181 aa)
- RsuA, 16S rRNA U516 or 23S rRNA U2605 pseudouridylate synthase RsuA (COG1187; EC 5.4.99.19): DP_RS02280 (WP_011187704.1, 230 aa), DP_RS18460 (WP_228130165.1, 120 aa), DP_RS18465 (WP_228130166.1, 224 aa)
- YbeY, 16S rRNA maturation RNase YbeY (COG0319): DP_RS17415 (WP_011188846.1, 393 aa)
- RlmE, 16S rRNA U1369 methylase RlmE/FtsJ (COG0293): DP_RS14735 (WP_011190150.1, 201 aa)
Not found in this genome: RsmC (COG2813), IMP4 (COG2136), Nop10 (COG2260), Tsr3 (COG2042), GAR1 (COG3277)
